Pantothenate/CoA biosynthesis in Aestuariibaculum lutulentum L182

Genome GCF_032926325.1 (Bacteroidota); 7 of 13 orthologous groups present.

- PanB, Ketopantoate hydroxymethyltransferase (COG0413; EC 2.1.2.11): R1X58_RS13350 (WP_188215535.1, 272 aa)
  (6R)-5,10-methylene-5,6,7,8-tetrahydrofolate + 3-methyl-2-oxobutanoate + H2O = 2-dehydropantoate + (6S)-5,6,7,8-tetrahydrofolate
- PanD, Aspartate 1-decarboxylase (COG0853; EC 4.1.1.11): R1X58_RS04965 (WP_188214471.1, 116 aa)
  L-aspartate + H(+) = beta-alanine + CO2
- GadA, Aspartate 1-decarboxylase (COG0076; EC 4.1.1.11): R1X58_RS13260 (WP_240574306.1, 373 aa), R1X58_RS15805 (WP_240573339.1, 457 aa)
  L-aspartate + H(+) = beta-alanine + CO2
- PanC, Pantothenate synthetase (pantoate--beta-alanine ligase, AMP-forming) (COG0414; EC 6.3.2.1): R1X58_RS04970 (WP_240572247.1, 283 aa)
  (R)-pantoate + beta-alanine + ATP = (R)-pantothenate + AMP + diphosphate + H(+)
- CoaBC, Phosphopantothenoylcysteine synthetase (COG0452; EC 4.1.1.36;EC 6.3.2.5): R1X58_RS16020 (WP_240573381.1, 403 aa)
  N-[(R)-4-phosphopantothenoyl]-L-cysteine + H(+) = (R)-4'-phosphopantetheine + CO2; (R)-4'-phosphopantothenate + L-cysteine + CTP = N-[(R)-4-phosphopantothenoyl]-L-cysteine + CMP + diphosphate + H(+)
- CoaD, Phosphopantetheine adenylyltransferase (COG0669; EC 2.7.7.3): R1X58_RS02640 (WP_240571813.1, 150 aa)
  (R)-4'-phosphopantetheine + ATP + H(+) = 3'-dephospho-CoA + diphosphate
- CoaE, Dephospho-CoA kinase (COG0237; EC 2.7.1.24): R1X58_RS15990 (WP_240573376.1, 194 aa)
  3'-dephospho-CoA + ATP = ADP + CoA + H(+)
Not found in this genome: PanE (COG1893), aPPS (COG1701), CoaA (COG1072), PanK (COG5146), PoK (COG1829), CAB4 (COG1019)
